One subsystem of Photobacterium_phosphoreum_S48_bc43__testmultiplegenomes.RAST.fbamodel (TheMEMOLab/SalmonMicrobialGenomeAtlas_SMGA), a genome-scale metabolic model of Photobacterium phosphoreum: 9 reactions and 11 genes.
The model file names no subsystems; reactions are grouped by the subsystem or pathway that their identifiers have in BiGG, VMH, KEGG or MetaCyc, so a group may be only a fragment of its pathway.

1. D ribulose 5 phosphate formate lyase L 3 4 dihydroxybutan 2 one 4 phosphate forming, EC 4.1.99.12
   D-Ribulose5-phosphate => Formate + H+ + 3-4-dihydroxy-2-butanone4-phosphate  (cytosol_0)
   Genes: Photobacterium_phosphoreum_S48_bc43__testmultiplegenomes.RAST.CDS.4788 or Photobacterium_phosphoreum_S48_bc43__testmultiplegenomes.RAST.CDS.910

2. 5 amino 6 D ribitylaminouracil butanedionetransferase, EC 2.5.1.78
   4--1-D-Ribitylamino-5-aminouracil + 3-4-dihydroxy-2-butanone4-phosphate => 2 H2O + Phosphate + H+ + 6-7-Dimethyl-8--1-D-ribityllumazine  (cytosol_0)
   Genes: Photobacterium_phosphoreum_S48_bc43__testmultiplegenomes.RAST.CDS.4787 or Photobacterium_phosphoreum_S48_bc43__testmultiplegenomes.RAST.CDS.911

3. 6 7 Dimethyl 8 1 D ribityllumazine 6 7 dimethyl 8 1 D ribityllumazine 2 3 butanediyltransferase, EC 2.5.1.9
   H+ + 2 6-7-Dimethyl-8--1-D-ribityllumazine => Riboflavin + 4--1-D-Ribitylamino-5-aminouracil  (cytosol_0)
   Genes: Photobacterium_phosphoreum_S48_bc43__testmultiplegenomes.RAST.CDS.909 or Photobacterium_phosphoreum_S48_bc43__testmultiplegenomes.RAST.CDS.1557

4. ATP:riboflavin 5'-phosphotransferase, EC 2.7.1.26
   ATP + Riboflavin <=> ADP + FMN + H+  (cytosol_0)
   Genes: Photobacterium_phosphoreum_S48_bc43__testmultiplegenomes.RAST.CDS.709

5. ATP:FMN adenylyltransferase, EC 2.7.7.2
   ATP + FMN => PPi + FAD  (cytosol_0)
   Genes: Photobacterium_phosphoreum_S48_bc43__testmultiplegenomes.RAST.CDS.709

6. GTP 7 8 8 9 dihydrolase diphosphate forming, EC 3.5.4.25
   3 H2O + GTP => PPi + Formate + 3 H+ + 2,5-Diamino-6-(5'-phosphoribosylamino)-4-pyrimidineone  (cytosol_0)
   Genes: Photobacterium_phosphoreum_S48_bc43__testmultiplegenomes.RAST.CDS.2076 or Photobacterium_phosphoreum_S48_bc43__testmultiplegenomes.RAST.CDS.910 or Photobacterium_phosphoreum_S48_bc43__testmultiplegenomes.RAST.CDS.4788 or Photobacterium_phosphoreum_S48_bc43__testmultiplegenomes.RAST.CDS.4786

7. 2 5 Diamino 6 hydroxy 4 5 phosphoribosylamino pyrimidine 2 aminohydrolase, EC 3.5.4.26
   H2O + H+ + 2,5-Diamino-6-(5'-phosphoribosylamino)-4-pyrimidineone => NH3 + 5-Amino-6--5-phosphoribosylaminouracil  (cytosol_0)
   Genes: Photobacterium_phosphoreum_S48_bc43__testmultiplegenomes.RAST.CDS.908 or Photobacterium_phosphoreum_S48_bc43__testmultiplegenomes.RAST.CDS.4825

8. 5-amino-6-(5-phosphoribitylamino)uracil:NADP+ 1'-oxidoreductase, EC 1.1.1.193
   NADP + 5-Amino-6--5-phosphoribitylaminouracil <=> NADPH + H+ + 5-Amino-6--5-phosphoribosylaminouracil  (cytosol_0)
   Genes: Photobacterium_phosphoreum_S48_bc43__testmultiplegenomes.RAST.CDS.908

9. 2,5-diamino-6-ribitylamino-4(3H)-pyrimidinone 5'-phosphate deaminase, EC 3.5.4.-
   H2O + H+ + 2,5-diamino-6-ribitylamino-4(3H)-pyrimidinone 5'-phosphate => NH3 + 5-Amino-6--5-phosphoribitylaminouracil  (cytosol_0)
   Genes: Photobacterium_phosphoreum_S48_bc43__testmultiplegenomes.RAST.CDS.4825 or Photobacterium_phosphoreum_S48_bc43__testmultiplegenomes.RAST.CDS.908

Subsystem: Riboflavin metabolism